AGORA2 Lachnospiraceae nov ERR2230058: Thiamine metabolism
Organism: Lachnospiraceae nov ERR2230058
6 reactions and 9 genes.
Reactions are grouped by the subsystem they have in other AGORA2 strains.

- 4-Methyl-5-(2-hydroxyethyl)-thiazole + ATP -> 4-Methyl-5-(2-phosphoethyl)-thiazole + ADP + H+ in the cytoplasm. hydroxyethylthiazole kinase (EC 2.7.1.50), encoded by ERR2230058.contigs.RAST.CDS.218.
- 2-Methyl-4-amino-5-hydroxymethylpyrimidine diphosphate + 4-Methyl-5-(2-phosphoethyl)-thiazole + H+ -> Diphosphate + Thiamin monophosphate in the cytoplasm. thiamine-phosphate diphosphorylase (EC 2.5.1.3), encoded by ERR2230058.contigs.RAST.CDS.217.
- 4-Amino-5-hydroxymethyl-2-methylpyrimidine + ATP -> 4-Amino-2-methyl-5-phosphomethylpyrimidine + ADP + H+ in the cytoplasm. hydroxymethylpyrimidine kinase (ATP) (EC 2.7.1.49), encoded by ERR2230058.contigs.RAST.CDS.215.
- 4-Amino-2-methyl-5-phosphomethylpyrimidine + ATP -> 2-Methyl-4-amino-5-hydroxymethylpyrimidine diphosphate + ADP in the cytoplasm. phosphomethylpyrimidine kinase (EC 2.7.4.7), encoded by ERR2230058.contigs.RAST.CDS.215.
- ATP + L-cysteine + 1-deoxy-D-xylulose 5-phosphate + L-tyrosine -> 4-Hydroxy-benzyl alcohol + 4-Methyl-5-(2-phosphoethyl)-thiazole + L-alanine + AMP + CO2 + H2O + H+ + Diphosphate in the cytoplasm. thiazole phosphate synthesis, encoded by (ERR2230058.contigs.RAST.CDS.1442 or ERR2230058.contigs.RAST.CDS.2071 or ERR2230058.contigs.RAST.CDS.762 or ERR2230058.contigs.RAST.CDS.2172) and unknown genes and ERR2230058.contigs.RAST.CDS.1823.
- ATP + Thiamin -> AMP + H+ + Thiamine diphosphate in the cytoplasm. Thiamin Pyrophosphokinase (Ec 2.7.6.2), encoded by ERR2230058.contigs.RAST.CDS.2144.